EMBL GEMs Salibacterium qingdaonense CGMCC 1 6134: Transport
Organism: Salibacterium qingdaonense CGMCC 1 6134
76 reactions and 87 genes.
The model file names no subsystems; reactions are grouped by the subsystem or pathway that their identifiers have in BiGG, VMH, KEGG or MetaCyc, so a group may be only a fragment of its pathway.

1. 2  hydroxymethyl phenol transport inout via proton symport
   H+ [extracellular space] + 2 Hydroxymethyl phenol [extracellular space] <-> H+ [cytosol] + 2 Hydroxymethyl phenol [cytosol]

2. 2 Phosphoglycolate transport inout via proton symport
   H+ [extracellular space] + 2-Phosphoglycolate [extracellular space] <-> 2-Phosphoglycolate [cytosol] + H+ [cytosol]

3. 3  AMP transport inout via proton symport
   3'-AMP [extracellular space] + H+ [extracellular space] <-> H+ [cytosol] + 3'-AMP [cytosol]

4. 3  CMP transport in via proton symport
   3'-cmp [extracellular space] + H+ [extracellular space] <-> H+ [cytosol] + 3'-cmp [cytosol]

5. Guanosine 3  phsophate transport inout via proton symport
   3'-GMP [extracellular space] + H+ [extracellular space] <-> H+ [cytosol] + 3'-GMP [cytosol]

6. 3  UMP transport in via proton symport
   3'-UMP [extracellular space] + H+ [extracellular space] <-> H+ [cytosol] + 3'-UMP [cytosol]

7. 5 Methylthio D ribose transport inout via proton symport
   5-Methylthio-D-ribose [extracellular space] + H+ [extracellular space] <-> 5-Methylthio-D-ribose [cytosol] + H+ [cytosol]

8. L arabinitol transport via passive diffusion
   L Arabinitol [extracellular space] <-> L Arabinitol [cytosol]

9. N-Acetyl-D-glucosamine transport via PEP:Pyr PTS
   Phosphoenolpyruvate [cytosol] + N-Acetyl-D-glucosamine [extracellular space] -> N-Acetyl-D-glucosamine 6-phosphate [cytosol] + Pyruvate [cytosol]
   Genes: WP_090927648.1 and WP_090928636.1 and WP_090928638.1

10. Agmatine/putrescine antiporter (periplasm)
   Putrescine [cytosol] + Agmatine [periplasm] <-> Agmatine [cytosol] + Putrescine [periplasm]
   Genes: WP_090925993.1

11. L-arabinose transport via ABC system, EC 3.6.3.17
   ATP [cytosol] + H2O [cytosol] + L-Arabinose [extracellular space] -> ADP [cytosol] + L-Arabinose [cytosol] + H+ [cytosol] + Phosphate [cytosol]
   Genes: WP_090927573.1 or (WP_090925129.1 and WP_090925130.1 and WP_090925131.1)

12. L-arabinose transport via proton symport
   L-Arabinose [extracellular space] + H+ [extracellular space] <-> L-Arabinose [cytosol] + H+ [cytosol]
   Genes: WP_090925135.1

13. Arbutin transport via PEPPyr PTS
   Phosphoenolpyruvate [cytosol] + Arbutin [extracellular space] -> Arbutin 6-phosphate [cytosol] + Pyruvate [cytosol]
   Genes: WP_090926547.1 and WP_090928636.1 and WP_090928638.1

14. R R  butanediol transport
   R R 2 3 Butanediol [cytosol] <-> R R 2 3 Butanediol [extracellular space]

15. Calcium efflux  via ABC system, EC 3.6.3, 3.6.3.8
   ATP [cytosol] + Calcium [cytosol] + H2O [cytosol] -> ADP [cytosol] + H+ [cytosol] + Phosphate [cytosol] + Calcium [extracellular space]
   Genes: WP_090925558.1

16. Cadminum transport out via antiport
   Cadmium [cytosol] + H+ [extracellular space] + Potassium [extracellular space] -> H+ [cytosol] + Potassium [cytosol] + Cadmium [extracellular space]
   Genes: WP_090925392.1

17. Choline transport via ABC system
   ATP [cytosol] + H2O [cytosol] + Choline [extracellular space] -> ADP [cytosol] + Choline [cytosol] + H+ [cytosol] + Phosphate [cytosol]
   Genes: WP_090926002.1 and WP_090926100.1

18. Cobalt transport via ABC system
   ATP [cytosol] + H2O [cytosol] + Co2+ [extracellular space] -> ADP [cytosol] + Co2+ [cytosol] + H+ [cytosol] + Phosphate [cytosol]
   Genes: WP_090927773.1 and WP_090927775.1 and WP_090927777.1

19. L-carnitine transport via ABC system
   ATP [cytosol] + H2O [cytosol] + L-Carnitine [extracellular space] -> ADP [cytosol] + L-Carnitine [cytosol] + H+ [cytosol] + Phosphate [cytosol]
   Genes: WP_090926002.1 and WP_090926100.1

20. Copper export via ATPase, EC 3.6.3.4
   ATP [cytosol] + Cu2+ [cytosol] + H2O [cytosol] -> ADP [cytosol] + H+ [cytosol] + Phosphate [cytosol] + Cu2+ [extracellular space]
   Genes: WP_090925389.1 or WP_090928375.1 or WP_090928379.1

21. Cytidine transport in via proton symport
   Cytidine [extracellular space] + H+ [extracellular space] -> Cytidine [cytosol] + H+ [cytosol]
   Genes: WP_090927207.1

22. D-alanine transport via proton symport
   D-Alanine [extracellular space] + H+ [extracellular space] <-> D-Alanine [cytosol] + H+ [cytosol]
   Genes: WP_090925380.1

23. Dodecanoate transport via proton symport
   Dodecanoate (n-C12:0) [periplasm] + H+ [periplasm] -> Dodecanoate (n-C12:0) [cytosol] + H+ [cytosol]

24. Dipeptide transport via ABC system  cgly
   ATP [cytosol] + H2O [cytosol] + Cys-Gly [extracellular space] -> ADP [cytosol] + Cys-Gly [cytosol] + H+ [cytosol] + Phosphate [cytosol]

25. D-serine transport via proton symport
   H+ [extracellular space] + D-Serine [extracellular space] <-> H+ [cytosol] + D-Serine [cytosol]
   Genes: WP_090925380.1

26. Ethanolamine transport inout via proton symport
   Ethanolamine [extracellular space] + H+ [extracellular space] -> Ethanolamine [cytosol] + H+ [cytosol]
   Genes: WP_090926220.1

27. Iron (II) transport via ABC system
   ATP [cytosol] + H2O [cytosol] + Fe2+ [extracellular space] -> ADP [cytosol] + Fe2+ [cytosol] + H+ [cytosol] + Phosphate [cytosol]
   Genes: WP_090925650.1 or WP_090925741.1

28. Iron  III  dicitrate transport via ABC system
   ATP [cytosol] + H2O [cytosol] + 2 Citrate [extracellular space] + Fe3+ [extracellular space] -> ADP [cytosol] + 2 Citrate [cytosol] + Fe3+ [cytosol] + H+ [cytosol] + Phosphate [cytosol]
   Genes: WP_090928041.1 and WP_090928043.1 and WP_090928045.1

29. D-fructose transport via PEP:Pyr PTS
   Phosphoenolpyruvate [cytosol] + D-Fructose [extracellular space] -> D-Fructose 1-phosphate [cytosol] + Pyruvate [cytosol]
   Genes: WP_090925101.1 or WP_090927163.1 or (WP_090927163.1 and WP_090928636.1 and WP_090928638.1)

30. Galactarate transport in via proton symport
   H+ [extracellular space] + D Galactarate [extracellular space] -> H+ [cytosol] + D Galactarate [cytosol]

31. D galactose transport in via proton symport
   D-Galactose [extracellular space] + H+ [extracellular space] -> D-Galactose [cytosol] + H+ [cytosol]
   Genes: WP_090925135.1

32. Galactitol transport via PEP:Pyr PTS
   Phosphoenolpyruvate [cytosol] + Galactitol [extracellular space] -> Galactitol 1-phosphate [cytosol] + Pyruvate [cytosol]
   Genes: WP_090927947.1 and WP_090927949.1 and WP_090927951.1

33. D gluconate transport via proton symport
   H+ [extracellular space] + D Gluconate [extracellular space] -> H+ [cytosol] + D Gluconate [cytosol]
   Genes: WP_090925154.1

34. D-glucose transport via PEP:Pyr PTS
   Phosphoenolpyruvate [cytosol] + D-Glucose [extracellular space] -> D-Glucose 6-phosphate [cytosol] + Pyruvate [cytosol]
   Genes: WP_090925369.1 and WP_090928636.1 and WP_090928638.1

35. Glycine betaine transport via ABC system
   ATP [cytosol] + H2O [cytosol] + Glycine betaine [extracellular space] -> ADP [cytosol] + Glycine betaine [cytosol] + H+ [cytosol] + Phosphate [cytosol]
   Genes: (WP_090926002.1 and WP_090926100.1) or (WP_090926103.1 and WP_090926403.1 and WP_090928930.1) or (WP_090926402.1 and WP_090926403.1 and WP_090926404.1)

36. Glycine betaine transport via proton symport, reversible
   Glycine betaine [extracellular space] + H+ [extracellular space] <-> Glycine betaine [cytosol] + H+ [cytosol]
   Genes: WP_090928490.1 or WP_090928914.1

37. Sn-Glycerol 3-phosphate transport via ABC system, EC 3.6.3.20
   ATP [cytosol] + H2O [cytosol] + Glycerol 3-phosphate [extracellular space] -> ADP [cytosol] + Glycerol 3-phosphate [cytosol] + H+ [cytosol] + Phosphate [cytosol]
   Genes: WP_090926602.1 and WP_090926603.1 and WP_090927710.1

38. Hexadecanoate transport via proton symport
   H+ [periplasm] + Hexadecanoate (n-C16:0) [periplasm] -> H+ [cytosol] + Hexadecanoate (n-C16:0) [cytosol]
   Genes: WP_090926450.1

39. L histidine reversible transport via proton symport
   H+ [extracellular space] + L-Histidine [extracellular space] <-> H+ [cytosol] + L-Histidine [cytosol]
   Genes: WP_090925993.1

40. Hydroquinone transport inout via proton symport
   H+ [extracellular space] + Hydroquinone [extracellular space] <-> H+ [cytosol] + Hydroquinone [cytosol]

41. Inositol transport in via proton symport
   H+ [extracellular space] + Myo-Inositol [extracellular space] <-> H+ [cytosol] + Myo-Inositol [cytosol]
   Genes: WP_090927809.1

42. Potassium transport via uniport (facilitated diffusion)
   Potassium [extracellular space] -> Potassium [cytosol]
   Genes: WP_090928559.1

43. Lactose transport via ABC system (import)
   ATP [cytosol] + H2O [cytosol] + Lactose [extracellular space] -> ADP [cytosol] + H+ [cytosol] + Lactose [cytosol] + Phosphate [cytosol]
   Genes: WP_090925021.1 and WP_090925022.1 and WP_090925023.1

44. L lysine transport out via proton antiport reversible
   L-Lysine [cytosol] + H+ [extracellular space] -> H+ [cytosol] + L-Lysine [extracellular space]
   Genes: WP_090925066.1

45. Malate HNa lactate antiporter
   L-Lactate [cytosol] + Sodium [cytosol] + 2 H+ [extracellular space] + L-Malate [extracellular space] -> 2 H+ [cytosol] + L-Malate [cytosol] + L-Lactate [extracellular space] + Sodium [extracellular space]
   Genes: WP_090925285.1

46. Maltose transport via ABC system, EC 3.6.3.19
   ATP [cytosol] + H2O [cytosol] + Maltose [extracellular space] -> ADP [cytosol] + H+ [cytosol] + Maltose [cytosol] + Phosphate [cytosol]
   Genes: WP_090927447.1 and WP_090927448.1 and WP_090927476.1

47. MALTHPabc
   ATP [cytosol] + H2O [cytosol] + Maltoheptaose [extracellular space] -> ADP [cytosol] + H+ [cytosol] + Maltoheptaose [cytosol] + Phosphate [cytosol]

48. D-mannose transport via PEP:Pyr PTS
   Phosphoenolpyruvate [cytosol] + D-Mannose [extracellular space] -> D-Mannose 6-phosphate [cytosol] + Pyruvate [cytosol]
   Genes: WP_090925100.1 or (WP_090925100.1 and WP_090928636.1 and WP_090928638.1)

49. L-methionine transport via ABC system
   ATP [cytosol] + H2O [cytosol] + L-Methionine [extracellular space] -> ADP [cytosol] + H+ [cytosol] + L-Methionine [cytosol] + Phosphate [cytosol]
   Genes: WP_090926736.1 and WP_090926737.1 and WP_090926738.1

50. L methionine S oxide transport via ABC system
   ATP [cytosol] + H2O [cytosol] + L Methionine S oxide [extracellular space] -> ADP [cytosol] + H+ [cytosol] + Phosphate [cytosol] + L Methionine S oxide [cytosol]
   Genes: WP_090926736.1 and WP_090926737.1 and WP_090926738.1

51. Magnesium transport in/out via permease (no H+)
   Magnesium [extracellular space] -> Magnesium [cytosol]
   Genes: WP_090927140.1

52. Manganese transport via ABC system, EC 3.6.3.35
   ATP [cytosol] + H2O [cytosol] + Mn2+ [extracellular space] -> ADP [cytosol] + H+ [cytosol] + Mn2+ [cytosol] + Phosphate [cytosol]
   Genes: WP_090926545.1 or (WP_090925763.1 and WP_090925764.1) or (WP_090926463.1 and WP_090926464.1 and WP_090926465.1 and WP_090926553.1)

53. Mannitol transport via PEP:Pyr PTS
   Phosphoenolpyruvate [cytosol] + D-Mannitol [extracellular space] -> D-Mannitol 1-phosphate [cytosol] + Pyruvate [cytosol]
   Genes: WP_090925271.1 and WP_090928636.1 and WP_090928638.1

54. Sodium proton antiporter (H:NA is 2)
   Sodium [cytosol] + 2 H+ [extracellular space] -> 2 H+ [cytosol] + Sodium [extracellular space]
   Genes: WP_090927015.1

55. Ammonia ireversible transport (periplasm)
   H+ [periplasm] + Ammonium [periplasm] -> H+ [cytosol] + Ammonium [cytosol]
   Genes: WP_090926901.1 or WP_090928829.1

56. Nickel transport via ABC system, EC 3.6.3.24
   ATP [cytosol] + H2O [cytosol] + Nickel [extracellular space] -> ADP [cytosol] + H+ [cytosol] + Nickel [cytosol] + Phosphate [cytosol]

57. Nitrite transport out via proton antiport
   Nitrite [cytosol] + H+ [extracellular space] -> H+ [cytosol] + Nitrite [extracellular space]
   Genes: WP_090926918.1

58. O-antigen unit (O5) translocase
   H+ [periplasm] + Undecaprenyl diphosphate galactose-rhamnose-mannose-abequose-acetyl [cytosol] -> H+ [cytosol] + Undecaprenyl diphosphate galactose-rhamnose-mannose-abequose-acetyl [periplasm]

59. O-antigen unit (O5) translocase
   Undecaprenyl diphosphate galactose-rhamnose-mannose-abequose-acetyl [periplasm] -> Undecaprenyl diphosphate galactose-rhamnose-mannose-abequose-acetyl [extracellular space]

60. Pdima translocase
   Phthiocerol dimycocerosate A (Mtb) [cytosol] -> Phthiocerol dimycocerosate A (Mtb) [extracellular space]

61. L phenylalanine reversible transport via proton symport
   H+ [extracellular space] + L-Phenylalanine [extracellular space] <-> H+ [cytosol] + L-Phenylalanine [cytosol]
   Genes: WP_090925993.1

62. Phosphate transport via ABC system, EC 3.6.3.27
   ATP [cytosol] + H2O [cytosol] + Phosphate [extracellular space] -> ADP [cytosol] + H+ [cytosol] + 2 Phosphate [cytosol]
   Genes: WP_090927115.1 and WP_090927116.1 and WP_090927117.1 and WP_090927136.1

63. Phosphate transport in/out via three Na+ symporter
   3 Sodium [extracellular space] + Phosphate [extracellular space] -> 3 Sodium [cytosol] + Phosphate [cytosol]
   Genes: WP_090925773.1

64. L-proline transport via ABC system
   ATP [cytosol] + H2O [cytosol] + L-Proline [extracellular space] -> ADP [cytosol] + H+ [cytosol] + Phosphate [cytosol] + L-Proline [cytosol]
   Genes: (WP_090926002.1 and WP_090926100.1) or (WP_090926103.1 and WP_090926403.1 and WP_090928930.1)

65. Salicin transport via PEP:Pyr PTS
   Phosphoenolpyruvate [cytosol] + Salicin [extracellular space] -> Pyruvate [cytosol] + Salicin 6-phosphate [cytosol]
   Genes: WP_090926547.1 and WP_090928636.1 and WP_090928638.1

66. Sulfate transport in via proton symport
   H+ [extracellular space] + Sulfate [extracellular space] -> H+ [cytosol] + Sulfate [cytosol]
   Genes: WP_090925232.1 or WP_090926186.1

67. Sulfur diffusion
   Sulfur [extracellular space] <-> Sulfur [cytosol]
   Genes: none (spontaneous)

68. Sucrose transport via PEP:Pyr PTS
   Phosphoenolpyruvate [cytosol] + Sucrose [extracellular space] -> Pyruvate [cytosol] + Sucrose 6-phosphate [cytosol]
   Genes: (WP_090926456.1 and WP_090928636.1 and WP_090928638.1) or (WP_090927399.1 and WP_090928636.1 and WP_090928638.1)

69. Thymidine transport in via proton symport
   H+ [extracellular space] + Thymidine [extracellular space] -> H+ [cytosol] + Thymidine [cytosol]
   Genes: WP_090927207.1

70. L tryptophan reversible transport via proton symport
   H+ [extracellular space] + L-Tryptophan [extracellular space] <-> H+ [cytosol] + L-Tryptophan [cytosol]
   Genes: WP_090925993.1

71. L tyrosine reversible transport via proton symport
   H+ [extracellular space] + L-Tyrosine [extracellular space] <-> H+ [cytosol] + L-Tyrosine [cytosol]
   Genes: WP_090925993.1

72. Uracil transport in via proton symport
   H+ [extracellular space] + Uracil [extracellular space] -> H+ [cytosol] + Uracil [cytosol]
   Genes: WP_090925550.1 or WP_090927275.1

73. D-xylose transport via ABC system
   ATP [cytosol] + H2O [cytosol] + D-Xylose [extracellular space] -> ADP [cytosol] + H+ [cytosol] + Phosphate [cytosol] + D-Xylose [cytosol]
   Genes: WP_090925143.1 and WP_090926427.1 and WP_090926513.1

74. D-xylose transport in via proton symport
   H+ [extracellular space] + D-Xylose [extracellular space] -> H+ [cytosol] + D-Xylose [cytosol]
   Genes: WP_090925135.1

75. Zinc transport out via antiport
   Zinc [cytosol] + H+ [extracellular space] + Potassium [extracellular space] -> H+ [cytosol] + Potassium [cytosol] + Zinc [extracellular space]
   Genes: WP_090925392.1

76. Zinc transport via ABC system, EC 3.6.3.5
   ATP [cytosol] + H2O [cytosol] + Zinc [extracellular space] -> ADP [cytosol] + H+ [cytosol] + Phosphate [cytosol] + Zinc [cytosol]
   Genes: WP_090926545.1 or (WP_090925763.1 and WP_090925764.1)